# Carbohydrate metabolism > sucrose metabolism > triose-phosphate translocation > triose phosphate:phosphate translocator

Organism: Tarenaya hassleriana
Source: MapMan bin assignment (PLAZA 5.0)

Genes assigned to this bin (2):
- THA.LOC104798467
- THA.LOC104806135

Identifier: 3.1.1.1
Parent bin: Carbohydrate metabolism > sucrose metabolism > triose-phosphate translocation
